One subsystem of 16bestgem Heterosigma akashiwo, a genome-scale metabolic model of Heterosigma akashiwo: 5 reactions and 9 genes.

reaction | equation | compartment | EC | gene rule | PMID
RXN-19022 | γ-L-glutamyl 5-phosphate => 5-oxo-L-proline + phosphate + H+ | cytosol | - | - | -
5-Oxoproline amidohydrolase (ATP-hydrolysing) | ATP + 5-oxo-L-proline + 2 H2O => H+ + L-glutamate + phosphate + ADP | cytosol | - | (H_akashiwo_Contig250_27_1) or (H_akashiwo_Contig1828_5_1) or (H_akashiwo_Contig1973_7_1) or (H_akashiwo_Contig2174_1_1) | -
RXN-19145 | a [protein] with an N-terminal L-glutamine => a [protein] with an N-terminal 5-oxo-L-proline + ammonium | cytosol | - | - | -
5-oxoprolyl-peptidase | a [protein] with an N-terminal 5-oxo-L-proline + H2O => 5-oxo-L-proline + a peptide | cytosol | - | (H_akashiwo_Contig450_10_1) or (H_akashiwo_Contig734_2_1 and H_akashiwo_Contig113_11_3 and H_akashiwo_Contig866_4_1) or (H_akashiwo_Contig113_11_3) or (H_akashiwo_Contig3_243_1) | -
RXN-19146 | a [protein] with an N-terminal L-glutamate => a [protein] with an N-terminal 5-oxo-L-proline + H2O | cytosol | - | - | -

Subsystem: 5-oxo-L-proline metabolism